CDP-diacylglycerol biosynthesis in Brenthis ino

Class: Phospholipid metabolism. Proteins placed by automatic annotation (unreviewed entries).

Sub-pathway: CDP-diacylglycerol from sn-glycerol 3-phosphate
Step 3 of 3: phosphatidate cytidylyltransferase (EC 2.7.7.41). Genes: BINO364_LOCUS14151 (A0A8J9W8D0)
  a 1,2-diacyl-sn-glycero-3-phosphate + CTP + H(+) = a CDP-1,2-diacyl-sn-glycerol + diphosphate [RHEA:16229]

Not placed at a step:
Other members. Genes: BINO364_LOCUS8641 (A0A8J9V004)
